A KEGG organism pathway
Organism: Saxibacter everestensis (Prokaryotes > Bacteria > Actinomycetota > Saxibacter)
The steps and any description are KEGG's general ones. This genome's genes are matched to them by orthology.

Genes:
  secD (LWF01_08815): (GenBank) protein translocase subunit SecD [K03072]
  secF (LWF01_08810): (GenBank) protein translocase subunit SecF [K03074]
  secE (LWF01_12480): (GenBank) preprotein translocase subunit SecE [K03073]
  secG (LWF01_08270): (GenBank) preprotein translocase subunit SecG [K03075]
  secY (LWF01_12250): (GenBank) preprotein translocase subunit SecY [K03076]
  yajC (LWF01_08820): (GenBank) preprotein translocase subunit YajC [K03210]
  secA2 (LWF01_07640): (GenBank) accessory Sec system translocase SecA2 [K03070; EC 7.4.2.8]
  secA (LWF01_11150): (GenBank) preprotein translocase subunit SecA [K03070; EC 7.4.2.8]
  ftsY (LWF01_04655): (GenBank) signal recognition particle-docking protein FtsY [K03110]
  ffh (LWF01_04670): (GenBank) signal recognition particle protein [K03106; EC 3.6.5.4]
  tatA (LWF01_07655): (GenBank) Sec-independent protein translocase subunit TatA [K03116]
  LWF01_10410: twin-arginine translocase TatA/TatE family subunit [K03117]
  tatC (LWF01_07650): (GenBank) twin-arginine translocase subunit TatC [K03118]

Name of this pathway: Bacterial secretion system - Saxibacter everestensis
KEGG pathway sevr03070
Class: Environmental Information Processing > Membrane transport
